Organism: Leptidea sinapis. Proteins placed by automatic annotation (unreviewed entries).

Sub-pathway: acetoacetyl-CoA from succinyl-CoA
Step 1 of 1: 3-oxoacid CoA-transferase (EC 2.8.3.5). Genes: LSINAPIS_LOCUS7832 (A0A5E4QDI8)
  a 3-oxo acid + succinyl-CoA = a 3-oxoacyl-CoA + succinate [RHEA:24564]

Pathway: succinyl-CoA degradation (ketone metabolism) in Leptidea sinapis.
